AMP biosynthesis via de novo pathway in Metabacillus sediminilitoris

Class: Purine metabolism. Proteins placed by automatic annotation (unreviewed entries).

Sub-pathway: AMP from IMP
Step 1 of 2: adenylosuccinate synthase (EC 6.3.4.4). Genes: purA (E6W99_17815, A0A4S4BTU0)
  IMP + L-aspartate + GTP = N(6)-(1,2-dicarboxyethyl)-AMP + GDP + phosphate + 2 H(+) [RHEA:15753]
Step 2 of 2: adenylosuccinate lyase (EC 4.3.2.2). Genes: purB (E6W99_16175, A0A4S4BSV3)
  (2S)-2-[5-amino-1-(5-phospho-beta-D-ribosyl)imidazole-4-carboxamido]succinate = 5-amino-1-(5-phospho-beta-D-ribosyl)imidazole-4-carboxamide + fumarate [RHEA:23920]
  N(6)-(1,2-dicarboxyethyl)-AMP = fumarate + AMP [RHEA:16853]
